Gut microbiome atlas model msp_0240: Amino sugar and nucleotide sugar metabolism
Organism: unclassified Oscillospiraceae (metagenomic species pangenome msp_0240)
12 reactions.
The model file names no subsystems; reactions are grouped by the subsystem or pathway that their identifiers have in BiGG, VMH, KEGG or MetaCyc, so a group may be only a fragment of its pathway.

reaction | equation | compartment | EC | gene rule | PMID
N-Acetyl-D-glucosamine-6-phosphate amidohydrolase | H2O + N-Acetyl-D-glucosamine 6-phosphate => Acetate + D-Glucosamine phosphate | cytosol | 3.5.1.25 | - | -
D-Glucosamine 1-phosphate 1,6-phosphomutase | D-Glucosamine1-phosphate <=> D-Glucosamine phosphate | cytosol | 5.4.2.10, 5.4.2.2 | - | -
N-Acetyl-D-glucosamine 6-phosphate 2-epimerase | N-Acetyl-D-glucosamine 6-phosphate <=> N-Acetylmannosamine 6-phosphate | cytosol | 5.1.3.9 | - | -
N-Acetylneuraminate 9-phosphate pyruvate-lyase | H2O + Phosphoenolpyruvate + N-Acetylmannosamine 6-phosphate => Phosphate + H+ + N-Acetylneuraminate 9-phosphate | cytosol | 2.5.1.56, 2.5.1.57 | - | -
Acetyl-CoA:D-glucosamine-1-phosphate N-acetyltransferase | Acetyl-CoA + D-Glucosamine1-phosphate => CoA + H+ + N-Acetyl-D-glucosamine1-phosphate | cytosol | 2.3.1.157, 2.3.1.4 | - | -
UTP:N-acetyl-alpha-D-glucosamine-1-phosphate uridylyltransferase | UTP + N-Acetyl-D-glucosamine1-phosphate <=> PPi + UDP-N-acetylglucosamine | cytosol | 2.7.7.23 | - | -
UDP-N-acetyl-D-glucosamine 2-epimerase | UDP-N-acetylglucosamine <=> UDP-N-acetyl-D-mannosamine | cytosol | 5.1.3.14 | - | -
rxn01953 | H2O + UDP-N-acetyl-D-mannosamine => UDP + N-Acetyl-D-mannosamine | cytosol | 3.1.4.-, 5.1.3.14 | - | -
N-Acetylneuraminate pyruvate-lyase (pyruvate-phosphorylating) | H2O + Phosphoenolpyruvate + N-Acetyl-D-mannosamine => Phosphate + H+ + Neu5Ac | cytosol | 2.5.1.56, 4.1.3.19 | - | -
Phosphoenolpyruvate:UDP-N-acetyl-D-glucosamine | UDP-N-acetylglucosamine + Phosphoenolpyruvate <=> Phosphate + H+ + UDP-N-acetylglucosamine enolpyruvate | cytosol | 2.5.1.7 | - | -
UDP-N-acetylmuramate:NADP+ oxidoreductase | NADH + H+ + UDP-N-acetylglucosamine enolpyruvate => NAD + UDP-MurNAc | cytosol | 1.1.1.158 | - | -
UDP-N-acetylmuramate:NADP+ oxidoreductase | NADPH + H+ + UDP-N-acetylglucosamine enolpyruvate => NADP + UDP-MurNAc | cytosol | 1.1.1.158 | - | -